# Ubiquinone and other terpenoid-quinone biosynthesis - Pseudodesulfovibrio indicus
KEGG pathway dej00130
Organism: Pseudodesulfovibrio indicus (Prokaryotes > Bacteria > Thermodesulfobacteriota > Pseudodesulfovibrio)
Genes are placed on KEGG's reference pathway by orthology. The organism may not use every step.
Only part of this genome's gene assignments is listed here.
Class: Metabolism > Metabolism of cofactors and vitamins

Ubiquinone (UQ), also called coenzyme Q, and plastoquinone (PQ) are electron carriers in oxidative phosphorylation and photosynthesis, respectively. The quinoid nucleus of ubiquinone is derived from the shikimate pathway; 4-hydroxybenzoate is directly formed from chorismate in bacteria, while it can be formed from either chorismate or tyrosine in yeast. The following biosynthesis of terpenoid moiety involves reactions of prenylation, decarboxylation, and three hydroxylations alternating with three methylations. The order of these reactions are somewhat different between bacteria and yeast. Phylloquinone (vitamin K1), menaquinone (vitamin K2), and tocopherol (vitamin E) are fat-soluble vitamins. Phylloquinone is a compound present in all photosynthetic plants serving as a cofactor for photosystem I-mediated electron transport. Menaquinone is an obligatory component of the electron-transfer pathway in bacteria.

## Reactions
  Futalosine => Dehypoxanthine futalosine. Futalosine + H2O <=> Dehypoxanthine futalosine + Hypoxanthine (R08587, EC 3.2.2.26). Catalysed by futalosine hydrolase: AWY79_05195.
  Cyclic dehypoxanthine futalosine => 1,4-Dihydroxy-6-naphthoate. Cyclic dehypoxanthine futalosine <=> 1,4-Dihydroxy-6-naphthoate + Glycerone (R08589, EC 4.1.99.29). Catalysed by 5,8-dihydroxy-2-naphthoate synthase: AWY79_14535.
